A KEGG organism pathway
Organism: Chryseolinea soli (Prokaryotes > Bacteria > Bacteroidota > Chryseolinea)
Derived from the reference map by orthology, which does not show that the pathway is active here.

Reaction sequence 1:
1. D-Fructose 6-phosphate <=> D-Mannose 6-phosphate. D-Mannose 6-phosphate <=> D-Fructose 6-phosphate (R00772, EC 5.3.1.8). Catalysed by mannose-6-phosphate isomerase: D4L85_20060.
2. D-Mannose 6-phosphate <=> D-Mannose 1-phosphate (R01818, EC 5.4.2.8). Catalysed by phosphomannomutase: glmM (D4L85_11355).
3. D-Mannose 1-phosphate => GDP-mannose. GTP + D-Mannose 1-phosphate <=> Diphosphate + GDP-mannose (R00885, EC 2.7.7.13). Catalysed by mannose-1-phosphate guanylyltransferase: D4L85_06295.

Further reactions:
D-Fructose => D-Fructose 6-phosphate. ATP + D-Fructose <=> ADP + D-Fructose 6-phosphate (R00760, EC 2.7.1.4). Catalysed by fructokinase: D4L85_26110.
D-Fructose 6-phosphate => D-Fructose 1,6-bisphosphate. ATP + D-Fructose 6-phosphate <=> ADP + D-Fructose 1,6-bisphosphate (R00756, EC 2.7.1.11). Catalysed by 6-phosphofructokinase 1: pfkA (D4L85_25970); ATP-dependent phosphofructokinase / diphosphate-dependent phosphofructokinase: D4L85_17895.
D-Fructose 1,6-bisphosphate => D-Fructose 6-phosphate. D-Fructose 1,6-bisphosphate + H2O <=> D-Fructose 6-phosphate + Orthophosphate (R00762, EC 3.1.3.11). Catalysed by fructose-1,6-bisphosphatase I: D4L85_14720.
D-Fructose 6-phosphate <=> D-Fructose 1,6-bisphosphate. Diphosphate + D-Fructose 6-phosphate <=> Orthophosphate + D-Fructose 1,6-bisphosphate (R00764, EC 2.7.1.90). Catalysed by ATP-dependent phosphofructokinase / diphosphate-dependent phosphofructokinase: D4L85_17895.
D-Fructose 1,6-bisphosphate <=> D-Glyceraldehyde 3-phosphate. D-Fructose 1,6-bisphosphate <=> Glycerone phosphate + D-Glyceraldehyde 3-phosphate (R01068, EC 4.1.2.13). Catalysed by fructose-bisphosphate aldolase, class I: D4L85_06520.
D-Glyceraldehyde 3-phosphate <=> Glycerone phosphate (R01015, EC 5.3.1.1). Catalysed by triosephosphate isomerase (TIM): D4L85_09440.
D-Fructose => D-Fructose 1-phosphate. ATP + D-Fructose <=> ADP + D-Fructose 1-phosphate (R00866, EC 2.7.1.3). Catalysed by ketohexokinase: D4L85_17030.
D-Fructose 1-phosphate <=> Glycerone phosphate + D-Glyceraldehyde (R02568, EC 4.1.2.13). Catalysed by fructose-bisphosphate aldolase, class I: D4L85_06520.
1,4-beta-D-Mannan => D-Mannose. 1,4-beta-D-Mannan + (n-1) H2O <=> n D-Mannose (R01332, EC 3.2.1.78). Catalysed by mannan endo-1,4-beta-mannosidase: D4L85_32750.
Fructan => D-Fructose. Fructan(n+1) + H2O <=> D-Fructose + Fructan(n) (R00879, EC 3.2.1.80). Catalysed by fructan beta-fructosidase: D4L85_17455.
L-Rhamnose <=> L-Rhamnulose (R02437, EC 5.3.1.14). Catalysed by L-rhamnose isomerase / sugar isomerase: D4L85_05490.
2-Dehydro-3-deoxy-L-rhamnonate => 2,4-Diketo-3-deoxy-L-fuconate. 2-Dehydro-3-deoxy-L-rhamnonate + NAD+ <=> 2,4-Diketo-3-deoxy-L-fuconate + NADH + H+ (R11339, EC 1.1.1.401). Catalysed by 2-dehydro-3-deoxy-L-rhamnonate dehydrogenase (NAD+): D4L85_32635.
2,4-Diketo-3-deoxy-L-fuconate => (S)-Lactate. 2,4-Diketo-3-deoxy-L-fuconate + H2O <=> (S)-Lactate + Pyruvate (R10691, EC 3.7.1.26). Catalysed by 2,4-didehydro-3-deoxy-L-rhamnonate hydrolase: D4L85_15810, D4L85_24055.
alpha-D-Glucose <=> D-Fructose (R00878, EC 5.3.1.5). Catalysed by xylose isomerase: xylA (D4L85_26055).
D-Sorbitol => alpha-D-Glucose. D-Sorbitol + Oxygen <=> alpha-D-Glucose + Hydrogen peroxide (R11620, EC 1.1.3.41). Catalysed by alditol oxidase: D4L85_02920.
D-Allose 6-phosphate <=> D-Allulose 6-phosphate (R09030, EC 5.3.1.6). Catalysed by ribose 5-phosphate isomerase B: rpiB (D4L85_08385).
L-Fucono-1,5-lactone => L-Fuconate. L-Fucono-1,5-lactone + H2O <=> L-Fuconate (R10689, EC 3.1.1.120). Catalysed by L-fucono-1,5-lactonase: D4L85_18565.
beta-L-Fucopyranose => L-Fucono-1,5-lactone. beta-L-Fucopyranose + NADP+ <=> L-Fucono-1,5-lactone + NADPH + H+ (R13105, EC 1.1.1.435). Catalysed by L-fucose dehydrogenase: D4L85_18570, D4L85_15875.

The pathway described above: Fructose and mannose metabolism - Chryseolinea soli
KEGG pathway chk00051
Class: Metabolism > Carbohydrate metabolism

Modules complete in this genome:
GDP-Man biosynthesis, Fru-6P => GDP-Man (M01000)
